Organism: Secale cereale

Inferred computationally, by protein orthology, from the curated rice pathway; names of forms and residue numbers follow that pathway's proteins.

Steps (the source gives no order; links and order are inferred where one step's product is used by another):

1. Phosphorylation of FD1
Inputs: FD1:CIPK3
Outputs: Phosphorylated FD1:CIPK3
Location: nucleoplasm
Catalyst: SECCE2Rv1G0071560, protein serine/threonine kinase activity (EC 2.7.11.-)
Where:
  FD1:CIPK3 = complex of SECCE2Rv1G0071560, SECCE5Rv1G0343550
  Phosphorylated FD1:CIPK3 = complex of SECCE2Rv1G0071560, phospho-SECCE5Rv1G0343550
  phospho-SECCE5Rv1G0343550: with phosphorylated residue
Leads to: step 2

2. Release of phosphorylated FD1
Inputs: Phosphorylated FD1:CIPK3
Outputs: phospho-SECCE5Rv1G0343550
Location: nucleoplasm
Leads to: step 5, step 6

3. Translocation of Hd3a:14-3-3 tetramer
Inputs: Hd3a:GF14C heterotetramer [cytosol]
Outputs: Hd3a:14-3-3 tetramer [nucleoplasm]
Where:
  Hd3a:GF14C heterotetramer = complex of 2 Ghost homologue of GF14C, 2 SECCE4Rv1G0262780
  Hd3a:14-3-3 tetramer = complex of 2 SECCE4Rv1G0262780, 2 Ghost homologue of GF14C
Leads to: step 5, step 6

4. Translocation of RFT1:14-3-3 tetramer
Inputs: Hd3a:GF14C heterotetramer [cytosol]
Outputs: Hd3a:14-3-3 tetramer [nucleoplasm]
Leads to: step 5, step 6

5. Formation of FAC (Hd3a:14-3-3:FD1)
Inputs: 2 phospho-SECCE5Rv1G0343550 + Hd3a:14-3-3 tetramer
Outputs: FAC (Hd3a:14-3-3:FD1)
Location: nucleoplasm
Where:
  FAC (Hd3a:14-3-3:FD1) = complex of 2 phospho-SECCE5Rv1G0343550, Hd3a:14-3-3 tetramer
Leads to: step 7

6. Formation of FAC (RFT1:14-3-3:FD1)
Inputs: Hd3a:14-3-3 tetramer + 2 phospho-SECCE5Rv1G0343550
Outputs: FAC (Hd3a:14-3-3:FD1)
Location: nucleoplasm
Leads to: step 7

7. Expression of MADS15
Outputs: SECCE2Rv1G0097630
Location: nucleoplasm
Activators (+): FAC (Hd3a:14-3-3:FD1)

8. Expression of MADS14
Outputs: SECCE5Rv1G0353290
Location: nucleoplasm

Participating genes (5): SECCE2Rv1G0071560, SECCE2Rv1G0097630, SECCE4Rv1G0262780, SECCE5Rv1G0343550, SECCE5Rv1G0353290

Name of the pathway: Transition from vegetative to reproductive shoot apical meristem
Plant Reactome R-SCR-8934257; GO: inflorescence development (GO:0010229)

Parent pathway: Inflorescence development